L-proline biosynthesis in Salicibibacter cibi

Class: Amino-acid biosynthesis. Proteins placed by automatic annotation (unreviewed entries).

Sub-pathway: L-glutamate 5-semialdehyde from L-glutamate
Step 1 of 2: glutamate 5-kinase (EC 2.7.2.11). Genes: proB (HUG20_12455, A0A7T7CG04)
  L-glutamate + ATP = L-glutamyl 5-phosphate + ADP [RHEA:14877]
Step 2 of 2: glutamate-5-semialdehyde dehydrogenase (EC 1.2.1.41). Genes: proA (HUG20_12460, A0A7T7CG03)
  L-glutamate 5-semialdehyde + phosphate + NADP(+) = L-glutamyl 5-phosphate + NADPH + H(+) [RHEA:19541]

Sub-pathway: L-glutamate 5-semialdehyde from L-ornithine
Step 1 of 1: ornithine aminotransferase (EC 2.6.1.13). Genes: rocD (HUG20_07445, A0A7T6ZA77)
  a 2-oxocarboxylate + L-ornithine = L-glutamate 5-semialdehyde + an L-alpha-amino acid [RHEA:13877]

Sub-pathway: L-proline from L-glutamate 5-semialdehyde
Step 1 of 1: pyrroline-5-carboxylate reductase (EC 1.5.1.2). Genes: proC (HUG20_12465, A0A7T7CFY8)
  L-proline + NAD(+) = (S)-1-pyrroline-5-carboxylate + NADH + 2 H(+) [RHEA:14105]
  L-proline + NADP(+) = (S)-1-pyrroline-5-carboxylate + NADPH + 2 H(+) [RHEA:14109]
